Organism: Roseitalea porphyridii. Proteins placed by automatic annotation (unreviewed entries).

Sub-pathway: lipid IV(A) from (3R)-3-hydroxytetradecanoyl-[acyl-carrier-protein] and UDP-N-acetyl-alpha-D-glucosamine
Step 1 of 6: acyl-[acyl-carrier-protein]--UDP-N-acetylglucosamine O-acyltransferase (EC 2.3.1.129). Genes: lpxA (E0E05_08760, A0A4P6V0Q1)
  a (3R)-hydroxyacyl-[ACP] + UDP-N-acetyl-alpha-D-glucosamine = a UDP-3-O-[(3R)-3-hydroxyacyl]-N-acetyl-alpha-D-glucosamine + holo-[ACP] [RHEA:67812]
Step 2 of 6: UDP-3-O-acyl-N-acetylglucosamine deacetylase (EC 3.5.1.108). Genes: lpxC (E0E05_13225, A0A4P6V2R6)
  a UDP-3-O-[(3R)-3-hydroxyacyl]-N-acetyl-alpha-D-glucosamine + H2O = a UDP-3-O-[(3R)-3-hydroxyacyl]-alpha-D-glucosamine + acetate [RHEA:67816]
Step 6 of 6: tetraacyldisaccharide 4'-kinase (EC 2.7.1.130). Genes: lpxK (E0E05_02100, A0A4P6UYV9)
  a lipid A disaccharide + ATP = a lipid IVA + ADP + H(+) [RHEA:67840]

Pathway: lipid IV(A) biosynthesis (glycolipid biosynthesis) in Roseitalea porphyridii.
